Pathway: Oxidative phosphorylation - Natronococcus occultus
KEGG pathway nou00190
Organism: Natronococcus occultus (Prokaryotes > Archaea > Methanobacteriota > Natronococcus)
The steps and any description are KEGG's general ones. This genome's genes are matched to them by orthology.
Class: Metabolism > Energy metabolism

## Reactions
  Succinate + Quinone => Fumarate + Hydroquinone. Quinone + Succinate <=> Hydroquinone + Fumarate (R02164, EC 1.3.5.1). Catalysed by succinate dehydrogenase flavoprotein subunit: Natoc_1156, Natoc_1167; succinate dehydrogenase iron-sulfur subunit: Natoc_1157; succinate dehydrogenase cytochrome b subunit: Natoc_1159.
  Ubiquinone + NADH + H+ => Ubiquinol + NAD+. Ubiquinone + NADH + H+ + 4 H+ <=> Ubiquinol + NAD+ + 4 H+ (R11945, EC 7.1.1.2). Catalysed by NADH-quinone oxidoreductase subunit A: Natoc_0998; NADH-quinone oxidoreductase subunit F: Natoc_0751; NADH-quinone oxidoreductase subunit H: Natoc_1001; NADH-quinone oxidoreductase subunit I: Natoc_1002; NADH-quinone oxidoreductase subunit K: Natoc_1005; NADH-quinone oxidoreductase subunit L: Natoc_1006; NADH-quinone oxidoreductase subunit M: Natoc_1007; NADH-quinone oxidoreductase subunit N: Natoc_1008; NADH-quinone oxidoreductase subunit C/D: Natoc_1000.

## Other genes on the map
  Natoc_0999: NADH dehydrogenase subunit
  Natoc_3440: NADH dehydrogenase, FAD-containing subunit [K03885; EC 1.6.5.9]

## Modules complete in this genome
  Succinate dehydrogenase, prokaryotes (M00149)
  Cytochrome c oxidase, prokaryotes (M00155)
  V/A-type ATPase, prokaryotes (M00159)
